Murein Biosynthesis in Psychroserpens jangbogonensis PAMC 27130
Subsystem of EMBL GEMs Psychroserpens jangbogonensis PAMC 27130, a genome-scale metabolic model of Psychroserpens jangbogonensis PAMC 27130. It holds 9 reactions and 6 genes.
The model file names no subsystems; reactions are grouped by the subsystem or pathway that their identifiers have in BiGG, VMH, KEGG or MetaCyc, so a group may be only a fragment of its pathway.

- H2O + Two linked disacharide pentapeptide and tripeptide murein units (uncrosslinked, middle of chain) → D-Alanine + Two linked disacharide tetrapeptide and tripeptide murein units (uncrosslinked, middle of chain) in the periplasm. Murein D,D-carboxypeptidase (murein5p3p) (periplasm) (EC 3.4.16.4), no gene assigned.
- 2 Undecaprenyl-diphospho-N-acetylmuramoyl-(N-acetylglucosamine)-L-ala-D-glu-meso-2,6-diaminopimeloyl-D-ala-D-ala [cytosol] → 2 H+ [cytosol] + 2 Undecaprenyl diphosphate [cytosol] + Two linked disacharide pentapeptide murein units (uncrosslinked, middle of chain) [periplasm]. Murein polymerizing transglycosylase, encoded by WP_033959114.1 or WP_033959362.1 or WP_033959662.1 or WP_052172504.1.
- Two linked disacharide pentapeptide murein units (uncrosslinked, middle of chain) → D-Alanine + Two disacharide linked murein units, pentapeptide crosslinked tetrapeptide (A2pm->D-ala) (middle of chain) in the periplasm. Murein crosslinking transpeptidase 1A:(A2pm->D-ala) (periplasm), encoded by WP_033959114.1 or WP_052172549.1.
- H2O + Two disacharide linked murein units, pentapeptide crosslinked tetrapeptide (A2pm->D-ala) (middle of chain) → D-Alanine + Two disacharide linked murein units, tetrapeptide corsslinked tetrapeptide (A2pm->D-ala) (middle of chain) in the periplasm. Murein D,D-carboxypeptidase (murein5px4p) (periplasm) (EC 3.4.16.4), no gene assigned.
- Two linked disacharide pentapeptide murein units (uncrosslinked, middle of chain) → D-Alanyl-D-alanine + Two disacharide linked murein units, pentapeptide corsslinked tripeptide (A2pm->A2pm) (middle of chain) in the periplasm. Murein crosslinking transpeptidase 1B:(A2pm->A2pm) (periplasm), encoded by WP_033959114.1 or WP_052172549.1.
- H2O + Two disacharide linked murein units, pentapeptide corsslinked tripeptide (A2pm->A2pm) (middle of chain) → D-Alanyl-D-alanine + Two disacharide linked murein units, tripeptide crosslinked tripeptide (A2pm->A2pm) (middle of chain) in the periplasm. Murein L,D-carboxypeptidase (murein5px3p) (periplasm) (EC 3.4.17.13), no gene assigned.
- Undecaprenyl-diphospho-N-acetylmuramoyl-(N-acetylglucosamine)-L-ala-D-glu-meso-2,6-diaminopimeloyl-D-ala-D-ala [cytosol] + Two linked disacharide pentapeptide murein units (uncrosslinked, middle of chain) [periplasm] → H+ [cytosol] + Undecaprenyl diphosphate [cytosol] + Three linked disacharide pentapeptide murein units (uncrosslinked, middle of chain) [periplasm]. Murein polymerizing transglycosylase 2 (three linked units), encoded by WP_033959114.1 or WP_033959362.1 or WP_033959449.1.
- Three linked disacharide pentapeptide murein units (uncrosslinked, middle of chain) → 2 D-Alanine + Three disacharide linked murein units (pentapeptide crosslinked tetrapeptide (A2pm->D-ala) tetrapeptide corsslinked tetrapeptide (A2pm->D-ala)) (middle of chain) in the periplasm. Murein crosslinking transpeptidase 1A:(A2pm->D-ala) (periplasm), encoded by WP_033959114.1 or WP_052172549.1.
- H2O + Three disacharide linked murein units (pentapeptide crosslinked tetrapeptide (A2pm->D-ala) tetrapeptide corsslinked tetrapeptide (A2pm->D-ala)) (middle of chain) → D-Alanine + Three disacharide linked murein units (tetrapeptide crosslinked tetrapeptide (A2pm->D-ala) & tetrapeptide corsslinked tetrapeptide (A2pm->D-ala)) (middle of chain) in the periplasm. Murein D,D-carboxypeptidase (murein5px4px4p) (periplasm) (EC 3.4.16.4), no gene assigned.